Pyridoxal 5'-phosphate salvage in Zhengella mangrovi

Class: Cofactor metabolism. Proteins placed by automatic annotation (unreviewed entries).

Sub-pathway: pyridoxal 5'-phosphate from pyridoxine 5'-phosphate
Step 1 of 1: pyridoxal 5'-phosphate synthase (EC 1.4.3.5). Genes: pdxH (CSC94_11190, A0A2G1QNQ8)
  pyridoxine 5'-phosphate + O2 = pyridoxal 5'-phosphate + H2O2 [RHEA:15149]
  pyridoxamine 5'-phosphate + O2 + H2O = pyridoxal 5'-phosphate + H2O2 + NH4(+) [RHEA:15817]
